Guanine degradation in Litorivicinus lipolyticus

Class: Purine metabolism. Proteins placed by automatic annotation (unreviewed entries).

Sub-pathway: xanthine from guanine
Step 1 of 1: guanine deaminase (EC 3.5.4.3). Genes: guaD (GH975_11405, A0A5Q2QGI5)
  guanine + H2O + H(+) = xanthine + NH4(+) [RHEA:14665]
